# RNA processing > pre-mRNA splicing > U12-type-intron-specific minor spliceosome > U11/U12 small nuclear ribonucleoprotein particle (snRNP) > protein factor (U11/U12-65K)

Organism: Avicennia marina
Source: MapMan bin assignment (PLAZA 5.0)

Genes assigned to this bin (1):
- MSTRG.16956

Identifier: 16.2.4.2.4
Parent bin: RNA processing > pre-mRNA splicing > U12-type-intron-specific minor spliceosome > U11/U12 small nuclear ribonucleoprotein particle (snRNP)
